One subsystem of Gut microbiome atlas model msp_1866, a genome-scale metabolic model of unclassified Clostridium (metagenomic species pangenome msp_1866): 6 reactions.
The model file names no subsystems; reactions are grouped by the subsystem or pathway that their identifiers have in BiGG, VMH, KEGG or MetaCyc, so a group may be only a fragment of its pathway.

- ATP + Selenate ⇌ PPi + Adenylylselenate in the cytosol. ATP:sulfate adenylyltransferase (EC 2.7.7.4), no gene assigned.
- Selenocysteine + O-Succinylhomoserine ⇌ Succinate + H+ + Selenocystathionine in the cytosol. O-Succinyl-L-homoserine succinate-lyase (adding cysteine) (EC 2.5.1.48), no gene assigned.
- H2O + Selenocystathionine → NH3 + Pyruvate + Selenohomocysteine in the cytosol. Selenocystathionine L-homocysteine-lyase (deaminating) (EC 4.4.1.8), no gene assigned.
- Selenocysteine + O-Phosphorylhomoserine ⇌ Phosphate + H+ + Selenocystathionine in the cytosol. O-Phosphorylhomoserine succinate-lyase (adding cysteine) (EC 2.5.1.48), no gene assigned.
- 2 H+ + Selenophosphate + L-Seryl-tRNA(Sec) ⇌ Phosphate + L-Selenocysteinyl-tRNA(Sec) in the cytosol. selenocysteine synthase (EC 2.9.1.1), no gene assigned.
- 3 NADPH + 3 H+ + Selenite → 3 H2O + 3 NADP + Selenide in the cytosol. Hydrogen selenide:NADP+ oxidoreductase (EC 1.8.1.-), no gene assigned.

Subsystem: Selenocompound metabolism